Nutrient uptake > phosphorus assimilation > phosphate homeostasis > E3 ubiquitin ligase (NLA)
Setaria viridis, MapMan bin assignment (PLAZA 5.0)

Identifier: 25.3.3.2
Parent bin: Nutrient uptake > phosphorus assimilation > phosphate homeostasis

Genes assigned to this bin (2):
- LOC117835188 (probable E3 ubiquitin-protein ligase BAH1-like 1)
- LOC117842419 (probable E3 ubiquitin-protein ligase BAH1-like 1)
